Organism: Lysobacter capsici AZ78. Proteins placed by automatic annotation (unreviewed entries).

Sub-pathway: AMP from IMP
Step 1 of 2: adenylosuccinate synthase (EC 6.3.4.4). Genes: purA (AZ78_5136, A0A125TZB9)
  IMP + L-aspartate + GTP = N(6)-(1,2-dicarboxyethyl)-AMP + GDP + phosphate + 2 H(+) [RHEA:15753]
Step 2 of 2: adenylosuccinate lyase (EC 4.3.2.2). Genes: AZ78_0296 (A0A125U0H5)
  N(6)-(1,2-dicarboxyethyl)-AMP = fumarate + AMP [RHEA:16853]
  (2S)-2-[5-amino-1-(5-phospho-beta-D-ribosyl)imidazole-4-carboxamido]succinate = 5-amino-1-(5-phospho-beta-D-ribosyl)imidazole-4-carboxamide + fumarate [RHEA:23920]

Not placed at a step:
Other members. Genes: AZ78_2581 (A0A120AGR7)

Pathway: AMP biosynthesis via de novo pathway (purine metabolism) in Lysobacter capsici AZ78.
